A KEGG organism pathway
Organism: Eubacterium limosum (Prokaryotes > Bacteria > Clostridia > Eubacterium)
Genes are placed on KEGG's reference pathway by orthology. The organism may not use every step.

## Reactions
  di-trans,poly-cis-Undecaprenyl diphosphate => di-trans,poly-cis-Undecaprenyl phosphate. di-trans,poly-cis-Undecaprenyl diphosphate + H2O <=> di-trans,poly-cis-Undecaprenyl phosphate + Orthophosphate (R05627, EC 3.6.1.27). Catalysed by undecaprenyl-diphosphatase: B2M23_06725, B2M23_06730.
  UDP-2-acetamido-4-dehydro-2,6-dideoxyglucose => UDP-AATGal. UDP-2-acetamido-4-dehydro-2,6-dideoxyglucose + L-Glutamate <=> UDP-AATGal + 2-Oxoglutarate (R12906, EC 2.6.1.-). Catalysed by UDP-4-amino-4,6-dideoxy-N-acetyl-beta-L-altrosamine / UDP-2-acetamido-4-dehydro-2,6-dideoxyglucose transaminase: B2M23_06575.
  UDP-D-glucose + 1,2-Diacyl-sn-glycerol => beta-Glc-DAG. UDP-D-glucose + 1,2-Diacyl-sn-glycerol <=> UDP + beta-Glc-DAG (R12898, EC 2.4.1.315). Catalysed by processive 1,2-diacylglycerol beta-glucosyltransferase: B2M23_07910, B2M23_17090.
  UDP-D-glucose + beta-Glc-DAG => Glc2-DAG. UDP-D-glucose + beta-Glc-DAG <=> UDP + Glc2-DAG (R12899, EC 2.4.1.315). Catalysed by processive 1,2-diacylglycerol beta-glucosyltransferase: B2M23_07910, B2M23_17090.
  UDP-D-glucose + 1,2-Diacyl-sn-glycerol => alpha-Glc-DAG. UDP-D-glucose + 1,2-Diacyl-sn-glycerol <=> UDP + alpha-Glc-DAG (R12902, EC 2.4.1.337). Catalysed by 1,2-diacylglycerol 3-alpha-glucosyltransferase: B2M23_07380.

## Other genes on the map
  B2M23_07210: hypothetical protein [K01005; EC 2.7.8.-]
  B2M23_07315: transcriptional regulator [K01005; EC 2.7.8.-]
  B2M23_10295: hypothetical protein [K01005; EC 2.7.8.-]
  B2M23_14055: LytR family transcriptional regulator [K01005; EC 2.7.8.-]

This pathway is Teichoic acid biosynthesis - Eubacterium limosum.
KEGG pathway elim00552
Class: Metabolism > Glycan biosynthesis and metabolism
